Vancomycin resistance - Ruminococcus lactaris
KEGG pathway rlr01502
Organism: Ruminococcus lactaris (Prokaryotes > Bacteria > Clostridia > Mediterraneibacter)
Derived from the reference map by orthology, which does not show that the pathway is active here.
Class: Human Diseases > Drug resistance: antimicrobial

[Genes]
NQ541_00365: D-alanine--D-alanine ligase [K01921; EC 6.3.2.4]
alr (NQ541_06685): alanine racemase [K01775; EC 5.1.1.1]
NQ541_00360: UDP-N-acetylmuramoyl-tripeptide--D-alanyl-D-alanine ligase [K01929; EC 6.3.2.10]
mraY (NQ541_07485): phospho-N-acetylmuramoyl-pentapeptide-transferase [K01000; EC 2.7.8.13]
NQ541_00115: undecaprenyldiphospho-muramoylpentapeptide beta-N-acetylglucosaminyltransferase [K02563; EC 2.4.1.227]
